A KEGG organism pathway
Organism: Drosophila miranda (Eukaryotes > Animals > Insects > Diptera)
The steps and any description are KEGG's general ones. This genome's genes are matched to them by orthology.

## Interactions and regulation (reference wiring, genes placed by orthology)
  Key: -> activation, -| inhibition, => induced expression, =| repressed expression, --- binding, -+- dissociation, ..> indirect effect, -/- lost interaction, ... state change.
  Galphaq -> norpA/Plc21C
  norpA/Plc21C is linked to inaC/108160628 [PRKCA]/117190733 [PRKCA] via Diacylglycerol
  L-Glutamate is linked to mGluR, Nmdar1/Nmdar2, GluRIB/GluRIA and Eaat2 (relation type not given)
  mGluR -> Gbeta5 group (Gbeta5, Galphai, Gbeta13F, Ggamma30A, 108158511 [GNAO], 117193385 [GNAO], 117186178 [GNB1], 108158958 [GNG12], 117194200 [GNG12])
  Gbeta5 group -| rut group (rut, Adcy2, Ac3, Adcy8, Ac13E)
  Calcium cation/Sodium cation is linked to Nmdar1/Nmdar2 (relation type not given)
  Sodium cation is linked to GluRIB/GluRIA (relation type not given)
  Galphas/117190617 [GNAS] -> rut group
  rut group is linked to Pka-C2/Pka-C1/108157658 [PKA] via 3',5'-Cyclic AMP
  L-Adrenaline/L-Noradrenaline is linked to prt/108158947 [SLC18A1_2]/117190875 [SLC18A1_2] (relation type not given)
  L-Glutamate is linked to VGlut (relation type not given)
  Histamine is linked to prt/108158947 [SLC18A1_2]/117190875 [SLC18A1_2] (relation type not given)
  4-Aminobutanoate is linked to GABA-B-R2/GABA-B-R1/GABA-B-R3, Rdl group (Rdl, Lcch3, 108165339 [GABRA], 117186823 [GABRA]) and Gat (relation type not given)
  GABA-B-R2/GABA-B-R1/GABA-B-R3 -> Gbeta5 group
  Glycine is linked to NAAT1 group (NAAT1, 108153149 [SLC6A5_9], 108160215 [SLC6A5_9], 108160501 [SLC6A5_9], 108160729 [SLC6A5_9], 108163241 [SLC6A5_9], 108163327 [SLC6A5_9], 117185716 [SLC6A5_9], 117189873 [SLC6A5_9]) (relation type not given)
  4-Aminobutanoate is linked to 108160319 [SLC32A]/117192673 [SLC32A] (relation type not given)
  Acetylcholine is linked to mAChR-B/mAChR-A/108160907 [CHRM3] and 108164553 [CHRM2] (relation type not given)
  108164553 [CHRM2] -> Gbeta5 group
  mAChR-B/mAChR-A/108160907 [CHRM3] -> Galphaq
  Glycine is linked to 108160319 [SLC32A]/117192673 [SLC32A] (relation type not given)
  Adenosine is linked to AdoR (relation type not given)
  AdoR -> Gbeta5 group
  108155934 [ACHE] group (108155934 [ACHE], 108156800 [ACHE], 108160323 [ACHE], 108161788 [ACHE], 117193546 [ACHE]) is linked to ChAT via Choline
  ChAT is linked to VAChT via Acetylcholine
  ATP is linked to MFS18 (relation type not given)
  Dopamine is linked to Dop1R1, Dop2R and DAT/117191542 [SLC6A3] (relation type not given)
  Dop1R1 -> Galphaq
  Dop2R -> Gbeta5 group
  Dopamine is linked to prt/108158947 [SLC18A1_2]/117190875 [SLC18A1_2] (relation type not given)
  Serotonin is linked to 5-HT2B/5-HT2A, 5-HT7, 5-HT1A/5-HT1B and 108159077 [SLC6A4]/117193763 [SLC6A4] (relation type not given)
  5-HT1A/5-HT1B -> Gbeta5 group
  5-HT7 -> Galphas/117190617 [GNAS]
  5-HT2B/5-HT2A -> Galphaq
  TkR99D/TkR86C -> Galphaq
  Serotonin is linked to prt/108158947 [SLC18A1_2]/117190875 [SLC18A1_2] (relation type not given)

## Genes
  Galphaq (108159265): G protein alpha q subunit isoform X1 [K04634]
  norpA (108152373): 1-phosphatidylinositol 4,5-bisphosphate phosphodiesterase isoform X2 [K05858; EC 3.1.4.11]
  Plc21C (108162556): 1-phosphatidylinositol 4,5-bisphosphate phosphodiesterase classes I and II isoform X1 [K05858; EC 3.1.4.11]
  108160628: protein kinase C, brain isozyme isoform X1 [K02677; EC 2.7.11.13]
  inaC (108160887): protein kinase C, eye isozyme [K02677; EC 2.7.11.13]
  117190733: protein kinase C, eye isozyme-like [K02677; EC 2.7.11.13]
  Galphas (117187717): G protein alpha s subunit isoform X1 [K04632]
  117190617: G protein alpha s subunit-like isoform X1 [K04632]
  rut (108161375): Ca(2+)/calmodulin-responsive adenylate cyclase isoform X1 [K08041; EC 4.6.1.1]
  Adcy2 (108152507): adenylate cyclase type 2 isoform X1 [K08042; EC 4.6.1.1]
  Ac3 (108163161): adenylate cyclase type 3 isoform X1 [K08043; EC 4.6.1.1]
  Adcy8 (108152936): adenylyl cyclase 78C isoform X1 [K08048; EC 4.6.1.1]
  Ac13E (108162824): adenylate cyclase type 9 isoform X1 [K08049; EC 4.6.1.1]
  Pka-C2 (108157657): cAMP-dependent protein kinase catalytic subunit 2 isoform X1 [K04345; EC 2.7.11.11]
  108157658: cAMP-dependent protein kinase catalytic subunit 2 [K04345; EC 2.7.11.11]
  Pka-C1 (108163091): cAMP-dependent protein kinase catalytic subunit 1 [K04345; EC 2.7.11.11]
  mGluR (108164463): metabotropic glutamate receptor isoform X1 [K04606]
  Galphai (108152293): G protein alpha i subunit [K04630]
  108158511: G protein alpha o subunit isoform X1 [K04534]
  117193385: G protein alpha o subunit-like isoform X1 [K04534]
  Gbeta13F (117186177): guanine nucleotide-binding protein subunit beta-1 [K04536]
  117186178: guanine nucleotide-binding protein subunit beta-1-like [K04536]
  Gbeta5 (108165027): guanine nucleotide-binding protein subunit beta-5 [K04539]
  108158958: guanine nucleotide-binding protein subunit gamma-1 [K04347]
  117194200: guanine nucleotide-binding protein subunit gamma-1 [K04347]
  Ggamma30A (108163236): guanine nucleotide-binding protein subunit gamma-e [K04547]
  Nmdar1 (108155503): glutamate [NMDA] receptor subunit 1 [K05208]
  Nmdar2 (108153626): glutamate receptor ionotropic, NMDA 2B isoform X1 [K05210]
  GluRIB (108153565): glutamate receptor 1 [K05199]
  GluRIA (108153711): glutamate receptor 1 [K05199]
  Eaat2 (108163584): excitatory amino acid transporter isoform X1 [K05613]
  VGlut (108164163): vesicular glutamate transporter 1 [K12302]
  GABA-B-R2 (108155538): gamma-aminobutyric acid type B receptor subunit 2 isoform X1 [K04615]
  GABA-B-R1 (108162485): gamma-aminobutyric acid type B receptor subunit 1 [K04615]
  GABA-B-R3 (108163581): gamma-aminobutyric acid type B receptor subunit 2 [K04615]
  108165339: gamma-aminobutyric acid receptor alpha-like [K05175]
  117186823: gamma-aminobutyric acid receptor subunit alpha-6 [K05175]
  Rdl (108152911): gamma-aminobutyric acid receptor subunit beta isoform X1 [K05181]
  Lcch3 (117186766): gamma-aminobutyric acid receptor subunit beta-like [K05181]
  Gat (108164510): sodium- and chloride-dependent GABA transporter 1 [K05034]
  108160319: vesicular inhibitory amino acid transporter [K15015]
  117192673: vesicular inhibitory amino acid transporter-like [K15015]
  108153149: sodium-dependent nutrient amino acid transporter 1 [K05038]
  108160215: sodium-dependent nutrient amino acid transporter 1 isoform X1 [K05038]
  108160501: sodium-dependent nutrient amino acid transporter 1 isoform X2 [K05038]
  108160729: sodium- and chloride-dependent glycine transporter 1 [K05038]
  108163241: sodium- and chloride-dependent glycine transporter 1 [K05038]
  108163327: sodium-dependent nutrient amino acid transporter 1 isoform X1 [K05038]
  NAAT1 (108165035): sodium-dependent nutrient amino acid transporter 1 [K05038]
  117185716: sodium- and chloride-dependent glycine transporter 1-like [K05038]
  117189873: sodium-dependent nutrient amino acid transporter 1-like isoform X1 [K05038]
  mAChR-B (108157731): uncharacterized protein LOC108157731 [K04131]
  108160907: muscarinic acetylcholine receptor DM1 isoform X1 [K04131]
  mAChR-A (117188010): muscarinic acetylcholine receptor DM1 isoform X1 [K04131]
  108164553: G-protein coupled receptor moody [K04130]
  108155934: venom carboxylesterase-6 [K01049; EC 3.1.1.7]
  108156800: acetylcholinesterase isoform X1 [K01049; EC 3.1.1.7]
  108160323: esterase B1 [K01049; EC 3.1.1.7]
  108161788: venom carboxylesterase-6 [K01049; EC 3.1.1.7]
  117193546: esterase B1-like [K01049; EC 3.1.1.7]
  ChT (108157593): high-affinity choline transporter 1 [K14387]
  ChAT (108153961): choline O-acetyltransferase [K00623; EC 2.3.1.6]
  VAChT (108157196): vesicular acetylcholine transporter [K14636]
  Dop1R1 (108154425): dopamine receptor 1 isoform X1 [K04144]
  Dop2R (108164954): dopamine D2-like receptor isoform X1 [K04145]
  DAT (108159069): sodium-dependent dopamine transporter [K05036]
  117191542: sodium-dependent dopamine transporter-like [K05036]
  prt (108156510): synaptic vesicular amine transporter [K08155]
  108158947: synaptic vesicular amine transporter isoform X1 [K08155]
  117190875: synaptic vesicular amine transporter-like isoform X1 [K08155]
  5-HT2B (108154443): uncharacterized protein LOC108154443 [K04157]
  5-HT2A (108157549): 5-hydroxytryptamine receptor 2B [K04157]
  5-HT7 (108156426): 5-hydroxytryptamine receptor 1 [K04163]
  5-HT1A (108158732): 5-hydroxytryptamine receptor 2A [K04153]
  5-HT1B (108160797): 5-hydroxytryptamine receptor 2B [K04153]
  108159077: sodium-dependent serotonin transporter [K05037]
  117193763: sodium-dependent serotonin transporter-like [K05037]
  AdoR (108156016): D(1C) dopamine receptor isoform X1 [K04266]
  MFS18 (108162414): solute carrier family 17 member 9 [K12303]
  TkR99D (108157485): tachykinin-like peptides receptor 99D isoform X1 [K04224]
  TkR86C (108157508): tachykinin-like peptides receptor 86C [K04224]

Name of this pathway: Neuroactive ligand signaling - Drosophila miranda
KEGG pathway dmn04082
Class: Environmental Information Processing > Signaling molecules and interaction
